A KEGG organism pathway
Organism: Methanosphaera sp. ISO3-F5 (Prokaryotes > Archaea > Methanobacteriota > Methanosphaera)
Genes are placed on KEGG's reference pathway by orthology. The organism may not use every step.

## Genes
PXD04_01505: phospho-N-acetylmuramoyl-pentapeptide-transferase [K01000; EC 2.7.8.13]
PXD04_02225: glycosyltransferase [K02563; EC 2.4.1.227]

This pathway is Vancomycin resistance - Methanosphaera sp. ISO3-F5.
KEGG pathway meis01502
Class: Human Diseases > Drug resistance: antimicrobial

Vancomycin (VCM) is a glycopeptide antibiotic agent that inhibits the synthesis of peptidolgycan in the production of bacterial cell walls. It is active in most Gram-positive bacteria and acts by binding to the D-Ala-D-Ala C-terminus of pentapeptide, thus blocking the addition of subunits to the peptidoglycan backbone. The resistance to VCM was first described among enterococci in the late 1980s in Europe. Subsequently, vancomycin-resistant enteococci (VRE) have been observed in many countries. The genes encoding resistance are carried on plasmids that can tranfer themselves from cell to cell and on tranponsons that can jump from plamids to the chromosome. Up to now, at least six resistance operon types are characterized, namely VanA, VanB, VanC, VanD, VanE and VanG. The VanA and VanB operons are detected on plasmids or in the chromosome, whereas the rest are found in the chromosome. In addition, Streptomyces, which is non-pathogenic, non-glycopeptide-producing actinomycete, also shows high-level resistance to VCM. In Streptomyces, novel genes (vanK and vanJ) are characterized with no counterparts found in the resistance clusters of pathogenic bacteria. The expression of vancomycin resistance pathway is induced by the VanS-VanR two component system, and D-Ala-D-Lac or D-Ala-D-Ser dipsipeptides are formed in place of D-Ala-D-Ala dipeptide. Thus, VCM cannot bind to pentadepsipeptide[D-Lac] or pentadepsipeptide[D-Ser]. The D-Ala-D-Lac variation shows high levels of resistance to VCM, especially in VanA type, wheras the D-Ala-D-Ser variation shows low levels of resistance. The modified pepidoglycan can interact with cross-linking enzymes (PBPs), thus cell wall is successfully formed.
